mRNA Polyadenylation

Organism: Dictyostelium discoideum
Source: Reactome R-DDI-9770562; GO: co-transcriptional mRNA 3'-end processing, cleavage and polyadenylation pathway (GO:0180010)

Inferred computationally, by protein orthology, from the curated human pathway; names of forms and residue numbers follow that pathway's proteins.

References, PMID: 11431479, 30139799, 31267064, 11087630, 18288197, 10669729, 25301781, 27677860, 24243805, 22244330, 12471261, 27647534, 20695905, 23306079, 34998928, 32527618, 19217410, 11287430, 37013028

Parent pathway: mRNA 3'-end processing

Steps, following the curated links (steps without a link are placed after those that make their inputs):

Reaction 1: PP1 dephosphorylates RNA Pol II
Inputs: CPA:Spliceosomal A complex (uncleaved pre-mRNA) + 13 H2O
Outputs: 13 Pi + CPA:Spliceosomal A complex (uncleaved pre-mRNA, RNA Pol II Ser5 dephosphorylated)
Takes place in: nucleoplasm
Catalyst: CPA:Spliceosomal A complex (uncleaved pre-mRNA), protein serine/threonine phosphatase activity (EC 3.1.3.16)
Where:
  CPA:Spliceosomal A complex (uncleaved pre-mRNA) = complex of CPA complex, Spliceosomal A complex (capped, methylated pre-mRNA)
  CPA complex = complex of PAPOLA, PAPOLG, TUT1, PP1:PPP1R10, RBBP6 (DDB_G0279003), Core CPA complex, CF II:ATP
  PAPOLA, PAPOLG, TUT1 = any of PAPOLA (papA), PAPOLG (papA), Homologues of TUT1
  Homologues of TUT1 = any of TUT1 (DDB_G0281431), TUT1 (DDB_G0278425), TUT1 (DDB_G0271962)
  PP1:PPP1R10 = complex of PPP1CA,(PPP1CB), Ghost homologue of PPP1R10
  PPP1CA,(PPP1CB) = any of PPP1CA (pppB), PPP1CB (pppB)
  Core CPA complex = complex of CF I, SYMPK, CPSF, CSTF hexamer
  CF I = complex of 2 Ghost homologue of CPSF6,CPSF7, NUDT21 homodimer
  NUDT21 homodimer = complex of 2 NUDT21
  CPSF = complex of FIP1L1, CPSF4, CPSF3:Zn2+, CPSF2, WDR33 (DDB_G0295793), CPSF1
  CPSF3:Zn2+ = complex of CPSF3, 2 Zn2+
  CSTF hexamer = complex of 2 CSTF heterotrimer
  CSTF heterotrimer = complex of CSTF3, CSTF2,CSTF2T, CSTF1
  CSTF2,CSTF2T = any of CSTF2, Homologues of CSTF2T
  Homologues of CSTF2T = any of CSTF2T (DDB_G0285403), cstf2
  CF II:ATP = complex of PCF11, CLP1:ATP
  CLP1:ATP = complex of CLP1, ATP
  Spliceosomal A complex (capped, methylated pre-mRNA) = complex of CDC40, HTATSF1 (DDB_G0289547), U2 snRNP, Ghost homologue of DNAJC8, RBM5 (DDB_G0269006), prp40, Ghost homologue of CCAR1, U2AF, Ghost homologue of DHX9, Ghost homologue of RBM39, Ghost homologue of SRRM2, Ghost homologue of TCERG1, Ghost homologue of SUGP1, capped, methylated pre-mRNP:CBC complex, Ghost homologue of PPP1R8, Homologues of DDX5, RBM25 (DDB_G0269926), SRRT (DDB_G0277375), U1 snRNP
  U2 snRNP = complex of SF3A, RBM17 (DDB_G0270450), SNRPB2, Ghost homologue of U2 snRNA, snRNP Sm core complex, Ghost homologue of CHERP, U2SURP (DDB_G0281687), DHX15, SF3B, Ghost homologue of PUF60, SNRPA1, PHF5A, DDX46 (helB1), SMNDC1 (DDB_G0293636)
  SF3A = complex of SF3A1, SF3A3, SF3A2
  snRNP Sm core complex = complex of SNRPD2, 2xMe-SNRPD1, SNRPE, Me2-R108,R112-SNRPB, SNRPF, SNRPG, 2xMe-SNRPD3
  2xMe-SNRPD1: with 2 x monomethylated residue
  Me2-R108,R112-SNRPB: with symmetric dimethyl-L-arginine at 108, symmetric dimethyl-L-arginine at 112
  2xMe-SNRPD3: with 2 x monomethylated residue
  SF3B = complex of SF3B1, SF3B2, SF3B3, Ghost homologue of SF3B6, SF3B4, DDX42, SF3B5
  U2AF = complex of U2AF1, U2AF2
  capped, methylated pre-mRNP:CBC complex = complex of Alternative Splicing Factors, capped, methylated pre-mRNA:CBC Complex
  Alternative Splicing Factors = any of PCBP1 (DDB_G0291059), PCBP2 (DDB_G0291059), PTBP1 (DDB_G0284321), RBMX (DDB_G0290307), shuttling HNRNPs, TRA2B (DDB_G0290307), RBM10 (DDB_G0269006)
  shuttling HNRNPs = any of HNRNPD (DDB_G0279695), HNRNPK (DDB_G0291059), HNRNPL (DDB_G0278105), HNRNPM (DDB_G0284167)
  capped, methylated pre-mRNA:CBC Complex = complex of RNA Polymerase II holoenzyme complex (hyperphosphorylated):TFIIF complex, Cap Binding Complex (CBC), Ghost homologue of pre-mRNA, capped and methylated
  RNA Polymerase II holoenzyme complex (hyperphosphorylated):TFIIF complex = complex of RNA Polymerase II holoenzyme complex (hyperphosphorylated), TFIIF
  RNA Polymerase II holoenzyme complex (hyperphosphorylated) = complex of POLR2K, POLR2B, p-S2,S5(CTD)-POLR2A (polr2a), POLR2H, POLR2L, POLR2C, POLR2J, POLR2F, POLR2D, POLR2G, POLR2I (rpb9), POLR2E
  p-S2,S5(CTD)-POLR2A (polr2a): with O-phospho-L-serine at 1843, O-phospho-L-serine at 1847, O-phospho-L-serine at 1850, O-phospho-L-serine at 1857, O-phospho-L-serine at 1861, O-phospho-L-serine at 1864, O-phospho-L-serine at 1868, O-phospho-L-serine at 1871, O-phospho-L-serine at 1875, O-phospho-L-serine at 1878, O-phospho-L-serine at 1882, O-phospho-L-serine at 1889, O-phospho-L-serine at 1892, O-phospho-L-serine at 1896, O-phospho-L-serine at 1899, O-phospho-L-serine at 1906, O-phospho-L-serine at 1910, O-phospho-L-serine at 1913, O-phospho-L-serine at 1917, O-phospho-L-serine at 1920, O-phospho-L-serine at 1924, O-phospho-L-serine at 1927, O-phospho-L-serine at 1931, O-phospho-L-serine at 1934
  TFIIF = complex of GTF2F2, GTF2F1
  Cap Binding Complex (CBC) = complex of NCBP2, NCBP1
  Homologues of DDX5 = any of DDX5 (DDB_G0293064), DDX5 (ddx17)
  U1 snRNP = complex of SNRPC, Ghost homologue of U1 snRNA, snrnp70, snRNP Sm core complex, snrpb2
  CPA:Spliceosomal A complex (uncleaved pre-mRNA, RNA Pol II Ser5 dephosphorylated) = complex of CPA complex, Spliceosomal A complex (RNA Pol II Ser5 dephosphorylated)
  Spliceosomal A complex (RNA Pol II Ser5 dephosphorylated) = complex of CDC40, HTATSF1 (DDB_G0289547), U2 snRNP, Ghost homologue of DNAJC8, RBM5 (DDB_G0269006), prp40, Ghost homologue of CCAR1, U2AF, Ghost homologue of DHX9, capped, methylated pre-mRNP:CBC complex (RNA Pol II Ser5 dephosphorylated), Ghost homologue of RBM39, Ghost homologue of SRRM2, Ghost homologue of TCERG1, Ghost homologue of SUGP1, Ghost homologue of PPP1R8, Homologues of DDX5, RBM25 (DDB_G0269926), SRRT (DDB_G0277375), U1 snRNP
  capped, methylated pre-mRNP:CBC complex (RNA Pol II Ser5 dephosphorylated) = complex of Alternative Splicing Factors, capped, methylated pre-mRNA:CBC Complex (RNA Pol II dephosphorylated on Ser5)
  capped, methylated pre-mRNA:CBC Complex (RNA Pol II dephosphorylated on Ser5) = complex of Cap Binding Complex (CBC), Ghost homologue of pre-mRNA, capped and methylated, RNA Polymerase II holoenzyme complex (dephosphorylated on Ser5):TFIIF complex
  RNA Polymerase II holoenzyme complex (dephosphorylated on Ser5):TFIIF complex = complex of RNA Polymerase II holoenzyme complex (dephosphorylated on Ser5), TFIIF
  RNA Polymerase II holoenzyme complex (dephosphorylated on Ser5) = complex of POLR2K, POLR2B, POLR2H, POLR2L, p-S2(CTD)-POLR2A (polr2a), POLR2C, POLR2J, POLR2F, POLR2D, POLR2G, POLR2I (rpb9), POLR2E
  p-S2(CTD)-POLR2A (polr2a): with O-phospho-L-serine at 1847, O-phospho-L-serine at 1861, O-phospho-L-serine at 1868, O-phospho-L-serine at 1875, O-phospho-L-serine at 1882, O-phospho-L-serine at 1889, O-phospho-L-serine at 1896, O-phospho-L-serine at 1910, O-phospho-L-serine at 1917, O-phospho-L-serine at 1924, O-phospho-L-serine at 1931
References, PMID: 40244850, 12185079, 20516061, 24204300, 31677974
Next: step 2

Reaction 2: RBBP6 activates CPSF complex
Inputs: K63-Ub + CPA:Spliceosomal A complex (uncleaved pre-mRNA, RNA Pol II Ser5 dephosphorylated)
Outputs: Ub-K63-CPA:Spliceosomal A complex (uncleaved pre-mRNA, RNA Pol II Ser2 dephosphorylated)
Takes place in: nucleoplasm
Catalyst: CPA:Spliceosomal A complex (uncleaved pre-mRNA, RNA Pol II Ser5 dephosphorylated), ubiquitin-protein transferase activity (active unit: RBBP6 (DDB_G0279003)) (EC 6.3.2.19)
Where:
  K63-Ub = any of Homologues of Ub-63-RPS27A(1-76), Homologues of Ub-139-UBB(77-152), Homologues of Ub-215-UBB(153-228), Ub-63-UBC(1-76) (ubqO)
  Homologues of Ub-63-RPS27A(1-76) = any of Ub-63-RPS27A(1-76) (ubqD), Ub-63-RPS27A(1-76) (ubqF), Ub-63-RPS27A(1-76) (ubqG), Ub-63-RPS27A(1-76) (ubqI), Ub-63-RPS27A(1-76) (ubqH), Ub-63-RPS27A(1-76) (ubqJ), Ub-63-RPS27A(1-76) (ubqB)
  Ub-63-RPS27A(1-76) (ubqD): with ubiquitinylated lysine at 63
  Ub-63-RPS27A(1-76) (ubqF): with ubiquitinylated lysine at 63
  Ub-63-RPS27A(1-76) (ubqG): with ubiquitinylated lysine at 63
  Ub-63-RPS27A(1-76) (ubqI): with ubiquitinylated lysine at 63
  Ub-63-RPS27A(1-76) (ubqH): with ubiquitinylated lysine at 63
  Ub-63-RPS27A(1-76) (ubqJ): with ubiquitinylated lysine at 63
  Ub-63-RPS27A(1-76) (ubqB): with ubiquitinylated lysine at 63
  Homologues of Ub-139-UBB(77-152) = any of Ub-139-UBB(77-152) (ubqD), Ub-139-UBB(77-152) (ubqF), Ub-139-UBB(77-152) (ubqG), Ub-139-UBB(77-152) (ubqI), Ub-139-UBB(77-152) (ubqH), Ub-139-UBB(77-152) (ubqJ), Ub-139-UBB(77-152) (ubqB)
  Ub-139-UBB(77-152) (ubqD): with ubiquitinylated lysine at 139
  Ub-139-UBB(77-152) (ubqF): with ubiquitinylated lysine at 139
  Ub-139-UBB(77-152) (ubqG): with ubiquitinylated lysine at 139
  Ub-139-UBB(77-152) (ubqI): with ubiquitinylated lysine at 139
  Ub-139-UBB(77-152) (ubqH): with ubiquitinylated lysine at 139
  Ub-139-UBB(77-152) (ubqJ): with ubiquitinylated lysine at 139
  Ub-139-UBB(77-152) (ubqB): with ubiquitinylated lysine at 139
  Homologues of Ub-215-UBB(153-228) = any of Ub-215-UBB(153-228) (ubqD), Ub-215-UBB(153-228) (ubqF), Ub-215-UBB(153-228) (ubqG), Ub-215-UBB(153-228) (ubqI), Ub-215-UBB(153-228) (ubqH), Ub-215-UBB(153-228) (ubqJ), Ub-215-UBB(153-228) (ubqB)
  Ub-215-UBB(153-228) (ubqD): with ubiquitinylated lysine at 215
  Ub-215-UBB(153-228) (ubqF): with ubiquitinylated lysine at 215
  Ub-215-UBB(153-228) (ubqG): with ubiquitinylated lysine at 215
  Ub-215-UBB(153-228) (ubqI): with ubiquitinylated lysine at 215
  Ub-215-UBB(153-228) (ubqH): with ubiquitinylated lysine at 215
  Ub-215-UBB(153-228) (ubqJ): with ubiquitinylated lysine at 215
  Ub-215-UBB(153-228) (ubqB): with ubiquitinylated lysine at 215
  Ub-63-UBC(1-76) (ubqO): with ubiquitinylated lysine at 63
  Ub-K63-CPA:Spliceosomal A complex (uncleaved pre-mRNA, RNA Pol II Ser2 dephosphorylated) = complex of Spliceosomal A complex (RNA Pol II Ser5 dephosphorylated), Ub-K63-CPA complex
  Ub-K63-CPA complex = complex of PAPOLA, PAPOLG, TUT1, PP1:PPP1R10, RBBP6 (DDB_G0279003), Ub-K63-Core CPA complex, CF II:ATP
  Ub-K63-Core CPA complex = complex of CF I, SYMPK, Ub-K63-(NEW)CPSF, CSTF hexamer
  Ub-K63-(NEW)CPSF = complex of FIP1L1, CPSF4, Ub-K63-CPSF3:Zn2+, CPSF2, WDR33 (DDB_G0295793), CPSF1
  Ub-K63-CPSF3:Zn2+ = complex of Ub-K63-CPSF3 (cpsf3), 2 Zn2+
  Ub-K63-CPSF3 (cpsf3): with ubiquitinylated lysine
References, PMID: 17923699, 38503731, 35177536, 35177537

Reaction 3: Formation of the CSTF complex
Inputs: 2 CSTF2,CSTF2T + 2 CSTF3 + 2 CSTF1
Outputs: CSTF hexamer
Takes place in: nucleoplasm
References, PMID: 33224017, 12408968, 25409906, 30257008, 10669729, 24957598, 29186539, 20463354, 17029590, 19284619, 23112178, 20541591, 26395459, 39305233, 26700942, 21489638, 28334977, 16467265, 25266659, 21080485, 27812195, 25301781, 25460602, 32816001, 28180311, 24149845, 7935383, 19887456, 19217410, 18077340, 23948079, 29673127

Reaction 4: Formation of the CPSF complex
Inputs: FIP1L1 + CPSF4 + CPSF3:Zn2+ + CPSF2 + WDR33 (DDB_G0295793) + CPSF1
Outputs: CPSF
Takes place in: nucleoplasm
References, PMID: 31462423, 14749727, 29074584, 10669729, 25301781, 15037765, 29274231, 30737185, 35177536, 35177537, 29208711, 17128255, 19217410, 31810758

Reaction 5: PABPN1-stimulated PAPOL synthesizes polyA tail at proximal 3'UTR PAS
Inputs: 250 ATP + PABPN1 + Ub-K63-CPA:Spliceosomal A complex (pre-mRNA cleaved at proximal 3'UTR PAS)
Outputs: Ub-K63-CPA:PABPN1:Spliceosomal A complex (pre-mRNA polyadenylated at proximal 3'UTR PAS) + 250 PPi
Takes place in: nucleoplasm
Catalyst: Ub-K63-CPA:Spliceosomal A complex (pre-mRNA cleaved at proximal 3'UTR PAS), poly(A) RNA polymerase activity (active unit: PAPOLA, PAPOLG, TUT1) (EC 2.7.7.19)
Where:
  Ub-K63-CPA:Spliceosomal A complex (pre-mRNA cleaved at proximal 3'UTR PAS) = complex of Spliceosomal A complex (pre-mRNA cleaved at proximal 3'UTR PAS), Ub-K63-CPA complex
  Spliceosomal A complex (pre-mRNA cleaved at proximal 3'UTR PAS) = complex of CDC40, capped, methylated pre-mRNP:CBC complex (pre-mRNA cleaved at proximal 3'UTR PAS), HTATSF1 (DDB_G0289547), U2 snRNP, Ghost homologue of DNAJC8, RBM5 (DDB_G0269006), prp40, Ghost homologue of CCAR1, U2AF, Ghost homologue of DHX9, Ghost homologue of RBM39, Ghost homologue of SRRM2, Ghost homologue of TCERG1, Ghost homologue of SUGP1, Ghost homologue of PPP1R8, Homologues of DDX5, RBM25 (DDB_G0269926), SRRT (DDB_G0277375), U1 snRNP
  capped, methylated pre-mRNP:CBC complex (pre-mRNA cleaved at proximal 3'UTR PAS) = complex of capped, methylated pre-mRNA:CBC Complex (pre-mRNA cleaved at proximal 3'UTR PAS), Alternative Splicing Factors
  capped, methylated pre-mRNA:CBC Complex (pre-mRNA cleaved at proximal 3'UTR PAS) = complex of Ghost homologue of pre-mRNA, capped and methylated, cleaved at proximal 3'UTR PAS, Cap Binding Complex (CBC), RNA Polymerase II holoenzyme complex (dephosphorylated on Ser5):TFIIF complex
  Ub-K63-CPA:PABPN1:Spliceosomal A complex (pre-mRNA polyadenylated at proximal 3'UTR PAS) = complex of PABPN1, Spliceosomal A complex (pre-mRNA polyadenylated at proximal 3'UTR PAS), Ub-K63-CPA complex
  Spliceosomal A complex (pre-mRNA polyadenylated at proximal 3'UTR PAS) = complex of CDC40, HTATSF1 (DDB_G0289547), U2 snRNP, Ghost homologue of DNAJC8, RBM5 (DDB_G0269006), prp40, Ghost homologue of CCAR1, U2AF, Ghost homologue of DHX9, Ghost homologue of RBM39, Ghost homologue of SRRM2, Ghost homologue of TCERG1, Ghost homologue of SUGP1, Ghost homologue of PPP1R8, capped, methylated pre-mRNP:CBC complex (pre-mRNA polyadenylated at proximal 3'UTR PAS), Homologues of DDX5, RBM25 (DDB_G0269926), SRRT (DDB_G0277375), U1 snRNP
  capped, methylated pre-mRNP:CBC complex (pre-mRNA polyadenylated at proximal 3'UTR PAS) = complex of Alternative Splicing Factors, capped, methylated pre-mRNA:CBC Complex (pre-mRNA polyadenylated at proximal 3'UTR PAS)
  capped, methylated pre-mRNA:CBC Complex (pre-mRNA polyadenylated at proximal 3'UTR PAS) = complex of Ghost homologue of 3'-polyadenylated (proximal 3'UTR PAS), capped pre-mRNA, Cap Binding Complex (CBC), RNA Polymerase II holoenzyme complex (dephosphorylated on Ser5):TFIIF complex
References, PMID: 33985920, 18288197, 12853485, 28911096, 7852352, 22244330, 23306079, 30228199, 24076191, 1878970, 28096519, 38538052, 19217410, 31810758

Reaction 6: PABPN1-stimulated PAPOL synthesizes polyA tail at intronic PAS
Inputs: Ub-K63-CPA:Spliceosomal A complex (pre-mRNA cleaved at intronic PAS) + 250 ATP + PABPN1
Outputs: 250 PPi + Ub-K63-CPA:PABPN1:Spliceosomal A complex (pre-mRNA polyadenylated at intronic PAS)
Takes place in: nucleoplasm
Catalyst: Ub-K63-CPA:Spliceosomal A complex (pre-mRNA cleaved at intronic PAS), poly(A) RNA polymerase activity (active unit: PAPOLA, PAPOLG, TUT1) (EC 2.7.7.19)
Where:
  Ub-K63-CPA:Spliceosomal A complex (pre-mRNA cleaved at intronic PAS) = complex of Spliceosomal A complex (pre-mRNA cleaved at intronal PAS), Ub-K63-CPA complex
  Spliceosomal A complex (pre-mRNA cleaved at intronal PAS) = complex of CDC40, HTATSF1 (DDB_G0289547), U2 snRNP, Ghost homologue of DNAJC8, RBM5 (DDB_G0269006), prp40, Ghost homologue of CCAR1, U2AF, Ghost homologue of DHX9, Ghost homologue of RBM39, Ghost homologue of SRRM2, Ghost homologue of TCERG1, Ghost homologue of SUGP1, Ghost homologue of PPP1R8, Homologues of DDX5, capped, methylated pre-mRNP:CBC complex (pre-mRNA cleaved at intronic PAS), RBM25 (DDB_G0269926), SRRT (DDB_G0277375), U1 snRNP
  capped, methylated pre-mRNP:CBC complex (pre-mRNA cleaved at intronic PAS) = complex of Alternative Splicing Factors, capped, methylated pre-mRNA:CBC Complex (pre-mRNA cleaved at intronic PAS)
  capped, methylated pre-mRNA:CBC Complex (pre-mRNA cleaved at intronic PAS) = complex of Ghost homologue of pre-mRNA, capped and methylated, cleaved at intronic PAS, Cap Binding Complex (CBC), RNA Polymerase II holoenzyme complex (dephosphorylated on Ser5):TFIIF complex
  Ub-K63-CPA:PABPN1:Spliceosomal A complex (pre-mRNA polyadenylated at intronic PAS) = complex of Spliceosomal A complex (pre-mRNA polyadenylated at intronic PAS), PABPN1, Ub-K63-CPA complex
  Spliceosomal A complex (pre-mRNA polyadenylated at intronic PAS) = complex of CDC40, HTATSF1 (DDB_G0289547), U2 snRNP, Ghost homologue of DNAJC8, RBM5 (DDB_G0269006), prp40, Ghost homologue of CCAR1, U2AF, Ghost homologue of DHX9, Ghost homologue of RBM39, Ghost homologue of SRRM2, Ghost homologue of TCERG1, Ghost homologue of SUGP1, capped, methylated pre-mRNP:CBC complex (pre-mRNA polyadenylated at intronic PAS), Ghost homologue of PPP1R8, Homologues of DDX5, RBM25 (DDB_G0269926), SRRT (DDB_G0277375), U1 snRNP
  capped, methylated pre-mRNP:CBC complex (pre-mRNA polyadenylated at intronic PAS) = complex of Alternative Splicing Factors, capped, methylated pre-mRNA:CBC Complex (pre-mRNA polyadenylated at intronic PAS)
  capped, methylated pre-mRNA:CBC Complex (pre-mRNA polyadenylated at intronic PAS) = complex of Ghost homologue of 3'-polyadenylated (intronic PAS), capped pre-mRNA, Cap Binding Complex (CBC), RNA Polymerase II holoenzyme complex (dephosphorylated on Ser5):TFIIF complex
References, PMID: 8313473, 18288197, 12853485, 28911096, 7852352, 22244330, 31242075, 37260513, 23306079, 24076191, 1878970, 29712909, 28096519, 38538052, 19217410, 31810758

Reaction 7: NUDT21 dimerizes
Inputs: 2 NUDT21
Outputs: NUDT21 homodimer
Takes place in: nucleoplasm
References, PMID: 17098938, 21295486, 20695905, 36816917, 24814343, 29249356, 25906188

Reaction 8: Core CPA complex binds capped pre-mRNA
Inputs: Core CPA complex + Spliceosomal A complex (capped, methylated pre-mRNA)
Outputs: Core CPA complex:Spliceosomal A complex (uncleaved pre-mRNA)
Takes place in: nucleoplasm
Where:
  Core CPA complex:Spliceosomal A complex (uncleaved pre-mRNA) = complex of Core CPA complex, Spliceosomal A complex (capped, methylated pre-mRNA)
References, PMID: 31462423, 21295486, 30257008, 26891005, 25403181, 10669729, 25301781, 29186539, 24478330, 29274231, 11585929, 33440169, 39305233, 31242075, 33416026, 24149845, 40217094, 25301780, 7935383, 29208711, 23716637, 25906188, 37661812

Reaction 9: Formation of the CF II complex
Inputs: CLP1 + PCF11
Outputs: CF II
Takes place in: nucleoplasm
Where:
  CF II = complex of CLP1, PCF11
References, PMID: 23474986, 15998810, 30139799, 30840896, 30819644, 17495927, 11060040, 19217409, 19217410

Reaction 10: PABPN1-stimulated PAPOL synthesizes polyA tail at distal 3'UTR PAS
Inputs: Ub-K63-CPA:Spliceosomal A complex (pre-mRNA cleaved at distal 3'UTR PAS) + PABPN1 + 250 ATP
Outputs: Ub-K63-CPA:PABPN1:Spliceosomal A complex (pre-mRNA polyadenylated at distal 3'UTR PAS) + 250 PPi
Takes place in: nucleoplasm
Catalyst: Ub-K63-CPA:Spliceosomal A complex (pre-mRNA cleaved at distal 3'UTR PAS), poly(A) RNA polymerase activity (active unit: PAPOLA, PAPOLG, TUT1) (EC 2.7.7.19)
Where:
  Ub-K63-CPA:Spliceosomal A complex (pre-mRNA cleaved at distal 3'UTR PAS) = complex of Spliceosomal A complex (pre-mRNA cleaved at distal 3'UTR PAS), Ub-K63-CPA complex
  Spliceosomal A complex (pre-mRNA cleaved at distal 3'UTR PAS) = complex of CDC40, HTATSF1 (DDB_G0289547), U2 snRNP, Ghost homologue of DNAJC8, RBM5 (DDB_G0269006), prp40, Ghost homologue of CCAR1, U2AF, Ghost homologue of DHX9, Ghost homologue of RBM39, Ghost homologue of SRRM2, Ghost homologue of TCERG1, Ghost homologue of SUGP1, Ghost homologue of PPP1R8, Homologues of DDX5, RBM25 (DDB_G0269926), SRRT (DDB_G0277375), U1 snRNP, capped, methylated pre-mRNP:CBC complex (pre-mRNA cleaved at distal 3'UTR PAS)
  capped, methylated pre-mRNP:CBC complex (pre-mRNA cleaved at distal 3'UTR PAS) = complex of capped, methylated pre-mRNA:CBC Complex (pre-mRNA cleaved at distal 3'UTR PAS), Alternative Splicing Factors
  capped, methylated pre-mRNA:CBC Complex (pre-mRNA cleaved at distal 3'UTR PAS) = complex of Ghost homologue of pre-mRNA, capped and methylated, cleaved at distal 3'UTR PAS, Cap Binding Complex (CBC), RNA Polymerase II holoenzyme complex (dephosphorylated on Ser5):TFIIF complex
  Ub-K63-CPA:PABPN1:Spliceosomal A complex (pre-mRNA polyadenylated at distal 3'UTR PAS) = complex of PABPN1, Ub-K63-CPA complex, Spliceosomal A complex (pre-mRNA polyadenylated at distal 3'UTR PAS)
  Spliceosomal A complex (pre-mRNA polyadenylated at distal 3'UTR PAS) = complex of CDC40, HTATSF1 (DDB_G0289547), U2 snRNP, Ghost homologue of DNAJC8, RBM5 (DDB_G0269006), prp40, Ghost homologue of CCAR1, U2AF, Ghost homologue of DHX9, capped, methylated pre-mRNP:CBC complex (pre-mRNA polyadenylated at distal 3'UTR PAS), Ghost homologue of RBM39, Ghost homologue of SRRM2, Ghost homologue of TCERG1, Ghost homologue of SUGP1, Ghost homologue of PPP1R8, Homologues of DDX5, RBM25 (DDB_G0269926), SRRT (DDB_G0277375), U1 snRNP
  capped, methylated pre-mRNP:CBC complex (pre-mRNA polyadenylated at distal 3'UTR PAS) = complex of Alternative Splicing Factors, capped, methylated pre-mRNA:CBC Complex (pre-mRNA polyadenylated at distal 3'UTR PAS)
  capped, methylated pre-mRNA:CBC Complex (pre-mRNA polyadenylated at distal 3'UTR PAS) = complex of Ghost homologue of 3'-polyadenylated (distal 3'UTR PAS), capped pre-mRNA, Cap Binding Complex (CBC), RNA Polymerase II holoenzyme complex (dephosphorylated on Ser5):TFIIF complex
References, PMID: 33985920, 18288197, 12853485, 28911096, 7852352, 35013598, 22244330, 23306079, 30228199, 24076191, 1878970, 28096519, 38538052, 19217410, 30360761, 31810758

Members (87): DDB_G0269006, DDB_G0269926, DDB_G0270450, DDB_G0271962, DDB_G0277375, DDB_G0278105, DDB_G0278425, DDB_G0279003, DDB_G0279695, DDB_G0281431, DDB_G0281687, DDB_G0284167, DDB_G0284321, DDB_G0285403, DDB_G0289547, DDB_G0290307, DDB_G0291059, DDB_G0293064, DDB_G0293636, DDB_G0295793, cdc40, clp1, cpsf1, cpsf2, cpsf3, cpsf4, cstf1, cstf2, cstf3, ddx17, ddx42, dhx15, fip1l1, gtf2f1, gtf2f2, helB1, ncbp1, ncbp2, nudt21, pabpn1, papA, pcf11, phf5a, polr2a, polr2b, polr2c, polr2d, polr2e, polr2f, polr2g, polr2h, polr2j, polr2k, polr2l, pppB, prp40, rpb9, sf3a1, sf3a2, sf3a3, sf3b1, sf3b2, sf3b3, sf3b4, sf3b5, snrnp70, snrpA1, snrpC, snrpD1, snrpD3, snrpE, snrpG, snrpb, snrpb2, snrpd2, snrpf, sympk, u2af1, u2af2, ubqB, ubqD, ubqF, ubqG, ubqH, ubqI, ubqJ, ubqO